Pathway: serotonin signaling pathway
Species: Chlorocebus sabaeus
Database: Rat Genome Database Pathway Ontology annotations
Description: Serotonin signaling exerts many roles, from regulation of appetite, mood and sleep to involvement in learning and memory and in muscle contraction. Serotonin signals via several receptors known as 5-hydroxytryptamine or 5-HT receptors. With one exception, 5-HT receptors are G protein-coupled receptors engaging distinct G protein signaling to elicit distinct, both inhibitory and excitatory responses.
Identifier: PW:0000854
Parent terms: is a neuron-to-neuron signaling pathway via the chemical synapse; is a amine and amino acid-derived hormone signaling pathway; is a chemical compound signaling pathway
Child terms with annotated genes: serotonin signaling pathway via receptors engaging G alphas protein family (11)
Evidence codes: ISO sequence orthology

Genes annotated directly (1):
- GPER1 (G protein-coupled estrogen receptor 1): ISO PMID:19095043

Further genes annotated to more specific terms (11):
- HTR6 (5-hydroxytryptamine receptor 6)
- GNG12 (G protein subunit gamma 12)
- HTR4 (5-hydroxytryptamine receptor 4)
- PRKACB (protein kinase cAMP-activated catalytic subunit beta)
- GNB1 (G protein subunit beta 1)
- GNAS (GNAS complex locus)
- HTR7 (5-hydroxytryptamine receptor 7)
- CREB1 (cAMP responsive element binding protein 1)
- ADCY2 (adenylate cyclase 2)
- ESR1 (estrogen receptor 1)
- PPP1CA (protein phosphatase 1 catalytic subunit alpha)
